lrfn3
Organism: Xenopus tropicalis

Ligands in cell-cell communication lists:
lrfn3: listed by ConnectomeDB2025; inferred from the human pair; PMID 18227064